One subsystem of AGORA2 Campylobacter concisus UNSWCD, a genome-scale metabolic model of Campylobacter concisus UNSWCD, version 2.01: 3 reactions and 3 genes.

1. NADH:hydroxylamine oxidoreductase
   H2O + NAD+ + Ammonium <=> 2 H+ + Hydroxylamine + NADH  (cytosol)
   Genes: WP_002940097.1 or UNSWCD_RS03310

2. Nitrogen:(NAD) oxidoreductase (N2O-forming), EC 1.7.2.4
   H+ + Nitrous oxide + NADH => H2O + Nitrogen + NAD+  (cytosol)
   Genes: UNSWCD_RS06095

3. Nitrous-oxide reductase (Menaquinol), periplasmatic
   Menaquinone 8 [cytosol] + Nitrous oxide [periplasm] => H2O [periplasm] + Menaquinol 8 [cytosol] + Nitrogen [periplasm]

Genes: WP_002940097.1, UNSWCD_RS03310, UNSWCD_RS06095

Subsystem: Nitrogen metabolism